Chorismate biosynthesis in Planococcus lenghuensis

Class: Metabolic intermediate biosynthesis. Proteins placed by automatic annotation (unreviewed entries).

Sub-pathway: chorismate from D-erythrose 4-phosphate and phosphoenolpyruvate
Step 2 of 7: 3-dehydroquinate synthase (EC 4.2.3.4). Genes: aroB (B0X71_11435, A0A1Q2KZP5)
  7-phospho-2-dehydro-3-deoxy-D-arabino-heptonate = 3-dehydroquinate + phosphate [RHEA:21968]
Step 3 of 7: 3-dehydroquinate dehydratase (EC 4.2.1.10). Genes: aroQ (B0X71_07870, A0A1Q2KY14)
  3-dehydroquinate = 3-dehydroshikimate + H2O [RHEA:21096]
Step 4 of 7: shikimate dehydrogenase (NADP(+)) (EC 1.1.1.25). Genes: aroE (B0X71_07470, A0A1Q2KXR8)
  shikimate + NADP(+) = 3-dehydroshikimate + NADPH + H(+) [RHEA:17737]
Step 5 of 7: shikimate kinase (EC 2.7.1.71). Genes: aroK (B0X71_07840, A0A1Q2KXT4)
  shikimate + ATP = 3-phosphoshikimate + ADP + H(+) [RHEA:13121]
Step 6 of 7: 3-phosphoshikimate 1-carboxyvinyltransferase (EC 2.5.1.19). Genes: aroA (B0X71_11415, A0A1Q2L155), aroA (B0X71_20410, A0A1Q2L516)
  3-phosphoshikimate + phosphoenolpyruvate = 5-O-(1-carboxyvinyl)-3-phosphoshikimate + phosphate [RHEA:21256]
Step 7 of 7: chorismate synthase (EC 4.2.3.5). Genes: aroC (B0X71_11440, A0A1Q2L0P8)
  5-O-(1-carboxyvinyl)-3-phosphoshikimate = chorismate + phosphate [RHEA:21020]
